Glycerol degradation via glycerol kinase pathway in Microbispora triticiradicis

Class: Polyol metabolism. Proteins placed by automatic annotation (unreviewed entries).

Sub-pathway: sn-glycerol 3-phosphate from glycerol
Step 1 of 1: glycerol kinase (EC 2.7.1.30). Genes: glpK (FED44_34340, A0A5R8YH98)
  glycerol + ATP = sn-glycerol 3-phosphate + ADP + H(+) [RHEA:21644]
